Gut microbiome atlas model msp_0061: Reactions with no subsystem (part 3 of 3)
Organism: Bacteroides congonensis (metagenomic species pangenome msp_0061)
599 reactions.

404. Acyl-CoA:2-acylglycerol O-acyltransferase (rxn05989), EC 2.3.1.22
   2-Glyceride + Acyl-CoA -> CoA + 1,2-Diacyl-sn-glycerol  (cytosol)

405. acyl-[acyl-carrier-protein]:NAD+ oxidoreductase (rxn05994), EC 1.3.1.9
   NADH + H+ + trans-2,3-Dehydroacyl-[acyl-carrier protein] -> NAD + Acyl-[acyl-carrier protein]  (cytosol)

406. Acyl-[acyl-carrier protein]:NADP+ oxidoreductase (A-specific) (rxn05995), EC 1.3.1.10, 1.3.1.39
   NADPH + H+ + trans-2,3-Dehydroacyl-[acyl-carrier protein] -> NADP + Acyl-[acyl-carrier protein]  (cytosol)

407. NADH:ubiquinone oxidoreductase (rxn06108), EC 1.6.5.3
   NADH + H+ + Q -> NAD + QH2  (cytosol)

408. Protein glutamine amidohydrolase (rxn06194), EC 3.5.1.44
   H2O + Protein glutamine -> NH3 + Protein glutamate  (cytosol)

409. ATP:protein-L-histidine N(pi)-phosphotransferase (rxn06197), EC 2.7.13.1
   ADP + H+ + Protein N-pros-phosphohistidine -> ATP + Protein histidine  (cytosol)

410. ATP:N-acyl-D-mannosamine 6-phosphotransferase (rxn06206), EC 2.7.1.60
   ATP + N-Acyl-D-mannosamine -> ADP + N-Acyl-D-mannosamine 6-phosphate  (cytosol)

411. N-Acyl-D-glucosamine 6-phosphate 2-epimerase (rxn06240), EC 5.1.3.9
   N-Acyl-D-mannosamine 6-phosphate <-> N-Acyl-D-glucosamine 6-phosphate  (cytosol)

412. Hydorogen-peroxide:hydrogen-peroxide oxidoreductase (rxn06212), EC 1.11.1.6
   2 O2 + 2 3-Hydroxyanthranilate -> 2 H2O2 + 2 H+ + Cinnavalininate  (cytosol)

413. UDPgalactose:beta-D-galactosyl-1,4-N-acetyl-D-glucosaminide (rxn06244), EC 2.4.1.87
   UDP-galactose + beta-D-Galactosyl-1,4-N-acetyl-D-glucosaminyl-R <-> UDP + alpha-D-Galactosyl-1,3-beta-D-galactosyl-1,4-N-acetyl-D- glucosaminyl-R  (cytosol)

414. rxn06285, EC 2.1.1.72
   S-Adenosyl-L-methionine + DNA adenine -> S-Adenosyl-homocysteine + H+ + DNA 6-methylaminopurine  (cytosol)

415. S-Adenosyl-L-methionine:DNA-cytosine N-methyltransferase (rxn06293), EC 2.1.1.113
   S-Adenosyl-L-methionine + DNA cytosine -> S-Adenosyl-homocysteine + H+ + DNA N4-methylcytosine  (cytosol)

416. tRNA-uridine uracilmutase (rxn06298), EC 5.4.99.12
   tRNA uridine -> tRNA pseudouridine  (cytosol)

417. alpha-L-fucoside fucohydrolase (rxn06328), EC 3.2.1.51
   H2O + alpha-L-Fucoside -> Alcohol + L-Fucose  (cytosol)

418. rxn06394, EC 3.2.1.18
   H2O + GM3 -> Neu5Ac + LacCer  (cytosol)

419. tRNA-guanine:queuine tRNA-ribosyltransferase (rxn06485), EC 2.4.2.29
   Base Q + tRNA guanine -> H+ + Guanine + tRNA queuine  (cytosol)

420. Monoamide of a dicarboxylic acid amidohydrolase (rxn06489), EC 3.5.1.3
   H2O + Monoamide of a dicarboxylic acid -> NH3 + Dicarboxylate  (cytosol)

421. (S)-2-haloacid halidohydrolase (rxn06500), EC 3.8.1.2, 3.8.1.10
   H2O + (S)-2-Haloacid <-> 2 H+ + Halide + (R)-2-Hydroxyacid  (cytosol)

422. NADH:protein-disulfide oxidoreductase (rxn06525), EC 1.8.1.8
   NAD + Protein dithiol -> NADH + H+ + Protein disulfide  (cytosol)

423. NADPH:protein-disulfide oxidoreductase (rxn06526), EC 1.8.1.8
   NADP + Protein dithiol <-> NADPH + H+ + Protein disulfide  (cytosol)

424. UDPglucose:poly(glycerol-phosphate) alpha-D-glucosyltransferase (rxn06565), EC 2.4.1.52
   UDP-glucose + (Glycerophosphate)n <-> UDP + alpha-D-Glucosylpoly(glycerol phosphate)  (cytosol)

425. S-(2-Hydroxyacyl)glutathione hydrolase (rxn06584), EC 3.1.2.6
   H2O + S-(2-Hydroxyacyl)glutathione -> GSH + 2-Hydroxy carboxylate  (cytosol)

426. arsenate reductase (rxn08171), EC 1.20.4.1
   2 GSH + 2 H+ + Arsenate <-> H2O + Oxidized glutathione + Arsenite  (cytosol)

427. glutathione:NAD+ oxidoreductase (rxn00070), EC 1.8.1.7
   NADH + H+ + Oxidized glutathione -> NAD + 2 GSH  (cytosol)

428. Oligoglycosylglucosylceramide glycohydrolase (rxn06594), EC 3.2.1.123
   H2O + Oligoglycosylglucosylceramide <-> Ceramide + Oligoglycosylglucose  (cytosol)

429. Aminoacyl-tRNA aminoacylhydrolase (rxn06624), EC 3.1.1.29
   H2O + N-Substituted aminoacyl-tRNA -> H+ + tRNA + N-Substituted amino acid  (cytosol)

430. Digalactosyl-diacylglycerol galactohydrolase (rxn06701), EC 3.2.1.22
   H2O + DGDG -> Galactose + MGDG  (cytosol)

431. 1-methyl-4-phenyl-1,2,3,6-tetrahydropyridine,NADPH:oxygen (rxn06719), EC 1.14.13.8
   NADPH + O2 + H+ + MPTP -> H2O + NADP + 1-Methyl-4-phenyl-1,2,3,6-tetrahydropyridine N-oxide  (cytosol)

432. rxn06760, EC 3.2.1.18
   H2O + GD1a -> Neu5Ac + GM1  (cytosol)

433. D-Galactosyl-N-acetyl-D-galactosaminyl-(N-acetylneuraminyl)-D- (rxn06751), EC 3.2.1.23
   H2O + GM1 -> Galactose + GM2  (cytosol)

434. rxn06752, EC 3.2.1.18
   H2O + GM2 -> Neu5Ac + GA2  (cytosol)

435. Cyanoglycoside glucohydrolase (rxn06823), EC 3.2.1.21
   H2O + Cyanoglycoside -> D-Glucose + Cyanohydrin  (cytosol)

436. UDP-glucose:1,2-diacyl-3-O-(alpha-D-glucopyranosyl)-sn-glycerol (rxn06869), EC 2.4.1.208
   UDP-glucose + 1,2-Diacyl-3-O-(alpha-D-glucopyranosyl)-sn-glycerol <-> UDP + Glcalpha1->2Glcalpha1->3acyl2Gro  (cytosol)

437. rxn06889, EC 1.1.1.1
   cis-3-Chloro-2-propene-1-ol -> 2 H+ + cis-3-Chloroallyl aldehyde  (cytosol)

438. Formyl-L-methionyl peptide amidohydrolase (rxn06947), EC 3.5.1.88
   H2O + Formyl-L-methionyl peptide <-> Formate + H+ + Methionyl peptide  (cytosol)

439. rubredoxin:superoxide oxidoreductase (rxn06958), EC 1.15.1.2
   2 H+ + O2- + Reduced rubredoxin <-> H2O2 + Oxidized rubredoxin  (cytosol)

440. rxn07056, EC 3.5.1.1, 3.5.1.2, 3.5.1.3, 3.5.1.4, 3.5.1.5, 3.5.1.6, 3.5.1.12, 3.5.1.19, 3.5.1.20, 3.5.1.29, 3.5.1.30, 3.5.1.35, 3.5.1.38, 3.5.1.42, 3.5.1.43, 3.5.1.44
   H2O + Amide -> NH3 + Carboxylic acid  (cytosol)

441. rxn07059, EC 3.5.3.5, 3.5.3.6, 3.5.3.9, 3.5.3.12, 3.5.3.13
   NH3 + Amide -> H2O + H+ + Amidines  (cytosol)

442. alpha-D-glucuronate:N-acetyl-beta-D-galactosaminyl-(1->4)-beta-D- (rxn07241), EC 2.4.1.226
   UDPglucuronate + N-Acetyl-beta-D-galactosaminyl-(1->4)-beta-D- glucuronosylproteoglycan <-> UDP + beta-D-Glucuronosyl-(1->3)-N-acetyl-beta-D-galactosaminyl-(1->4)- beta-D-glucuronosylproteoglycan  (cytosol)

443. NADH:quinone oxidoreductase (rxn07251), EC 1.6.5.2
   NADH + H+ + Chinone -> NAD + Quinol  (cytosol)

444. FAD AMP-lyase (cyclic-FMN-forming) (rxn07452), EC 4.6.1.15
   AMP + Riboflavin cyclic-4',5'-phosphate -> FAD  (cytosol)

445. rxn07846, EC 4.6.1.-
   2 GTP <-> 2 PPi + cdiGMP  (cytosol)

446. cyclic bis(3->5')diguanylate 3-guanylylhydrolase (rxn14146), EC 3.1.4.52
   H2O + cdiGMP <-> 5'-Phosphoguanylyl(3'->5')guanosine  (cytosol)

447. 3-oxoacyl-[acyl-carrier-protein] reductase (n-C4:0) (rxn07994), EC 1.1.1.100
   NADPH + H+ + Acetoacetyl-ACP -> NADP + (R)-3-Hydroxyacyl-[acyl-carrier protein]  (cytosol)

448. 3-oxoacyl-[acyl-carrier-protein] synthase (n-C12:1) (rxn07997), EC 2.3.1.41
   H+ + Malonyl-acyl-carrierprotein- + cis-dec-3-enoyl-[acyl-carrier protein] -> CO2 + ACP + 3-oxo-cis-dodec-5-enoyl-[acyl-carrier protein]  (cytosol)

449. 3-oxoacyl-[acyl-carrier-protein] reductase (n-C12:1) (rxn07987), EC 1.1.1.100
   NADPH + H+ + 3-oxo-cis-dodec-5-enoyl-[acyl-carrier protein] -> NADP + (R)-3-hydroxy-cis-dodec-5-enoyl-[acyl-carrier protein]  (cytosol)

450. 3-oxoacyl-[acyl-carrier-protein] synthase (n-C18:0) (rxn08001), EC 2.3.1.41
   H+ + Malonyl-acyl-carrierprotein- + Palmitoyl-ACP -> CO2 + ACP + 3-Oxooctadecanoyl-[acyl-carrier protein]  (cytosol)

451. 3-oxoacyl-[acyl-carrier-protein] reductase (n-C18:0) (rxn07992), EC 1.1.1.100
   NADPH + H+ + 3-Oxooctadecanoyl-[acyl-carrier protein] -> NADP + R-3-Hydroxyoctadecanoyl-acyl-carrierprotein-  (cytosol)

452. Arbutin 6-phosphate glucohydrolase (rxn08025), EC 3.2.1.86
   H2O + Arbutin-6P -> D-glucose-6-phosphate + Quinol  (cytosol)

453. Biotin synthase (rxn08180), EC 2.8.1.6
   S-Adenosyl-L-methionine + S + Dethiobiotin -> L-Methionine + H+ + BIOT + 5'-Deoxyadenosine  (cytosol)

454. enoyl-[acyl-carrier-protein] reductase (NADH) (n-C12:1) (rxn08386), EC 1.3.1.9
   NADH + H+ + trans-3-cis-5-dodecenoyl-[acyl-carrier protein] -> NAD + cis-dodec-5-enoyl-[acyl-carrier protein]  (cytosol)

455. 3-oxoacyl-[acyl-carrier-protein] synthase (n-C14:1) (rxn07998), EC 2.3.1.41
   H+ + Malonyl-acyl-carrierprotein- + cis-dodec-5-enoyl-[acyl-carrier protein] -> CO2 + ACP + 3-oxo-cis-myristol-7-eoyl-[acyl-carrier protein]  (cytosol)

456. 3-oxoacyl-[acyl-carrier-protein] reductase (n-C14:1) (rxn07989), EC 1.1.1.100
   NADPH + H+ + 3-oxo-cis-myristol-7-eoyl-[acyl-carrier protein] -> NADP + (R)-3-hydroxy-cis-myristol-7-eoyl-[acyl-carrier protein]  (cytosol)

457. enoyl-[acyl-carrier-protein] reductase (NADPH) (n-C12:1) (rxn08387), EC 1.3.1.10
   NADPH + H+ + trans-3-cis-5-dodecenoyl-[acyl-carrier protein] -> NADP + cis-dodec-5-enoyl-[acyl-carrier protein]  (cytosol)

458. enoyl-[acyl-carrier-protein] reductase (NADH) (n-C14:1) (rxn08390), EC 1.3.1.9
   NADH + H+ + trans-3-cis-7-myristoleoyl-[acyl-carrier protein] -> NAD + Tetradecenoyl-ACP  (cytosol)

459. 3-oxoacyl-[acyl-carrier-protein] synthase (n-C16:1) (rxn08000), EC 2.3.1.41
   H+ + Malonyl-acyl-carrierprotein- + Tetradecenoyl-ACP -> CO2 + ACP + 3-oxo-cis-palm-9-eoyl-[acyl-carrier protein]  (cytosol)

460. 3-oxoacyl-[acyl-carrier-protein] reductase (n-C16:1) (rxn07991), EC 1.1.1.100
   NADPH + H+ + 3-oxo-cis-palm-9-eoyl-[acyl-carrier protein] -> NADP + (R)-3-hydroxy-cis-palm-9-eoyl-[acyl-carrier protein]  (cytosol)

461. fatty-acyl-ACP hydrolase (rxn08435), EC 3.1.2.14
   H2O + Tetradecenoyl-ACP -> H+ + ACP + tetradecenoate  (cytosol)

462. enoyl-[acyl-carrier-protein] reductase (NADPH) (n-C14:1) (rxn08391), EC 1.3.1.10
   NADPH + H+ + trans-3-cis-7-myristoleoyl-[acyl-carrier protein] -> NADP + Tetradecenoyl-ACP  (cytosol)

463. enoyl-[acyl-carrier-protein] reductase (NADH) (n-C16:1) (rxn08394), EC 1.3.1.9
   NADH + H+ + trans-3-cis-9-palmitoleoyl-[acyl-carrier protein] -> NAD + Hexadecenoyl-ACP  (cytosol)

464. 3-oxoacyl-[acyl-carrier-protein] synthase (n-C18:1) (rxn08002), EC 2.3.1.41
   H+ + Malonyl-acyl-carrierprotein- + Hexadecenoyl-ACP -> CO2 + ACP + 3-oxo-cis-vacc-11-enoyl-[acyl-carrier protein]  (cytosol)

465. 3-oxoacyl-[acyl-carrier-protein] reductase (n-C18:1) (rxn07993), EC 1.1.1.100
   NADPH + H+ + 3-oxo-cis-vacc-11-enoyl-[acyl-carrier protein] -> NADP + (R)-3-hydroxy-cis-vacc-11-enoyl-[acyl-carrier protein]  (cytosol)

466. fatty-acyl-ACP hydrolase (rxn08437), EC 3.1.2.14
   H2O + Hexadecenoyl-ACP -> H+ + ACP + hexadecenoate  (cytosol)

467. enoyl-[acyl-carrier-protein] reductase (NADPH) (n-C16:1) (rxn08395), EC 1.3.1.10
   NADPH + H+ + trans-3-cis-9-palmitoleoyl-[acyl-carrier protein] -> NADP + Hexadecenoyl-ACP  (cytosol)

468. enoyl-[acyl-carrier-protein] reductase (NADH) (n-C18:0) (rxn08396), EC 1.3.1.9
   NADH + H+ + trans-octadec-2-enoyl-[acyl-carrier protein] -> NAD + Octadecanoyl-ACP  (cytosol)

469. enoyl-[acyl-carrier-protein] reductase (NADPH) (n-C18:0) (rxn08397), EC 1.3.1.10
   NADPH + H+ + trans-octadec-2-enoyl-[acyl-carrier protein] -> NADP + Octadecanoyl-ACP  (cytosol)

470. enoyl-[acyl-carrier-protein] reductase (NADH) (n-C18:1) (rxn08398), EC 1.3.1.9
   NADH + H+ + trans-3-cis-11-vacceoyl-[acyl-carrier protein] -> NAD + Octadecenoyl-ACP  (cytosol)

471. fatty-acyl-ACP hydrolase (rxn09455), EC 3.1.2.14
   H2O + Octadecenoyl-ACP -> H+ + ACP + octadecenoate  (cytosol)

472. enoyl-[acyl-carrier-protein] reductase (NADPH) (n-C18:1) (rxn08399), EC 1.3.1.10
   NADPH + H+ + trans-3-cis-11-vacceoyl-[acyl-carrier protein] -> NADP + Octadecenoyl-ACP  (cytosol)

473. fatty-acid-CoA ligase (decanoate transport via vectoral Co-A coupling) (rxn08448), EC 6.2.1.3
   ATP + CoA + H+ + Decanoate -> PPi + AMP + Decanoyl-CoA  (cytosol)

474. fatty-acid-CoA ligase (hexanoate transport via vectoral Co-A coupling) (rxn08456), EC 6.2.1.3
   ATP + CoA + H+ + Hexanoate -> PPi + AMP + Hexanoyl-CoA  (cytosol)

475. fatty-acid-CoA ligase (octanoate transport via vectoral Co-A coupling) (rxn08457), EC 6.2.1.3
   ATP + CoA + H+ + octanoate -> PPi + AMP + Octanoyl-CoA  (cytosol)

476. Glycerophosphodiester phosphodiesterase (Glycerophosphoserine) (rxn08668), EC 3.1.4.46
   H2O + Glycerophosphoserine -> L-Serine + Glycerol-3-phosphate  (cytosol)

477. Lysophospholipase L1 (2-acylglycerophosphoethanolamine, n-C12:0) (periplasm) (rxn08803), EC 3.1.1.5
   H2O + 1-Acyl-sn-glycero-3-phosphoethanolamine dodecanoyl -> H+ + Glycerophosphoethanolamine + ddca  (cytosol)

478. Lysophospholipase L1 (2-acylglycerophosphoethanolamine, n-C14:0) (periplasm) (rxn08804), EC 3.1.1.5
   H2O + 1-Acyl-sn-glycero-3-phosphoethanolamine tetradecanoyl -> H+ + Glycerophosphoethanolamine + Myristic acid  (cytosol)

479. Lysophospholipase L1 (2-acylglycerophosphoethanolamine, n-C14:1) (periplasm) (rxn08805), EC 3.1.1.5
   H2O + 1-Acyl-sn-glycero-3-phosphoethanolamine tetradec-7-enoyl -> H+ + Glycerophosphoethanolamine + tetradecenoate  (cytosol)

480. Lysophospholipase L1 (2-acylglycerophosphoethanolamine, n-C16:0) (periplasm) (rxn08806), EC 3.1.1.5
   H2O + 1-Acyl-sn-glycero-3-phosphoethanolamine hexadecanoyl -> H+ + Palmitate + Glycerophosphoethanolamine  (cytosol)

481. Lysophospholipase L1 (2-acylglycerophosphoethanolamine, n-C16:1) (periplasm) (rxn08807), EC 3.1.1.5
   H2O + 1-Acyl-sn-glycero-3-phosphoethanolamine hexadec-9-enoyl -> H+ + Glycerophosphoethanolamine + hexadecenoate  (cytosol)

482. Lysophospholipase L1 (2-acylglycerophosphoethanolamine, n-C18:0) (periplasm) (rxn08808), EC 3.1.1.5
   H2O + H+ + L-2-Lysophosphatidylethanolamine -> Glycerophosphoethanolamine + ocdca  (cytosol)

483. Lysophospholipase L1 (2-acylglycerophosphoethanolamine, n-C18:1) (periplasm) (rxn08809), EC 3.1.1.5
   H2O + L-2-Lysophosphatidylethanolamine -> H+ + Glycerophosphoethanolamine + octadecenoate  (cytosol)

484. Lysophospholipase L1 (2-acylglycerophosphoglycerol, n-C12:0) (periplasm) (rxn08810), EC 3.1.1.5
   H2O + 1-Acyl-sn-glycero-3-phosphoglycerol dodecanoyl -> H+ + ddca + Glycerophosphoglycerol  (cytosol)

485. Glycerophosphodiester phosphodiesterase (Glycerophosphoglycerol) (rxn08669), EC 3.1.4.46
   H2O + Glycerophosphoglycerol -> Glycerol-3-phosphate + Glycerol  (cytosol)

486. Lysophospholipase L1 (2-acylglycerophosphoglycerol, n-C14:0) (periplasm) (rxn08811), EC 3.1.1.5
   H2O + 1-Acyl-sn-glycero-3-phosphoglycerol tetradecanoyl -> H+ + Glycerophosphoglycerol + Myristic acid  (cytosol)

487. Lysophospholipase L1 (2-acylglycerophosphoglycerol, n-C14:1) (periplasm) (rxn08812), EC 3.1.1.5
   H2O + 1-Acyl-sn-glycero-3-phosphoglycerol tetradec-7-enoyl -> H+ + Glycerophosphoglycerol + tetradecenoate  (cytosol)

488. Lysophospholipase L1 (2-acylglycerophosphoglycerol, n-C16:0) (periplasm) (rxn08813), EC 3.1.1.5
   H2O + 1-Acyl-sn-glycero-3-phosphoglycerol hexadecanoyl -> H+ + Palmitate + Glycerophosphoglycerol  (cytosol)

489. Lysophospholipase L1 (2-acylglycerophosphoglycerol, n-C16:1) (periplasm) (rxn08814), EC 3.1.1.5
   H2O + 1-Acyl-sn-glycero-3-phosphoglycerol hexadec-9-enoyl -> H+ + Glycerophosphoglycerol + hexadecenoate  (cytosol)

490. Lysophospholipase L1 (2-acylglycerophosphoglycerol, n-C18:0) (periplasm) (rxn08815), EC 3.1.1.5
   H2O + 1-Acyl-sn-glycero-3-phosphoglycerol octadecanoyl -> H+ + ocdca + Glycerophosphoglycerol  (cytosol)

491. Lysophospholipase L1 (2-acylglycerophosphoglycerol, n-C18:1) (periplasm) (rxn08816), EC 3.1.1.5
   H2O + 1-Acyl-sn-glycero-3-phosphoglycerol octadec-11-enoyl -> H+ + Glycerophosphoglycerol + octadecenoate  (cytosol)

492. Lysophospholipase L2 (2-acylglycerophosphotidate, n-C12:0) (rxn08817), EC 3.1.1.5
   H2O + 2-dodecanoyl-sn-glycerol 3-phosphate -> H+ + Glycerol-3-phosphate + ddca  (cytosol)

493. Lysophospholipase L2 (2-acylglycerophosphotidate, n-C14:0) (rxn08818), EC 3.1.1.5
   H2O + 2-tetradecanoyl-sn-glycerol 3-phosphate -> H+ + Glycerol-3-phosphate + Myristic acid  (cytosol)

494. Lysophospholipase L2 (2-acylglycerophosphotidate, n-C14:1) (rxn08819), EC 3.1.1.5
   H2O + 2-tetradec-7-enoyl-sn-glycerol 3-phosphate -> H+ + Glycerol-3-phosphate + tetradecenoate  (cytosol)

495. Lysophospholipase L2 (2-acylglycerophosphotidate, n-C16:0) (rxn08820), EC 3.1.1.5
   H2O + 2-hexadecanoyl-sn-glycerol 3-phosphate -> H+ + Glycerol-3-phosphate + Palmitate  (cytosol)

496. Lysophospholipase L2 (2-acylglycerophosphotidate, n-C16:1) (rxn08821), EC 3.1.1.5
   H2O + 2-hexadec-9-enoyl-sn-glycerol 3-phosphate -> H+ + Glycerol-3-phosphate + hexadecenoate  (cytosol)

497. Lysophospholipase L2 (2-acylglycerophosphotidate, n-C18:0) (rxn08822), EC 3.1.1.5
   H2O + 2-octadecanoyl-sn-glycerol 3-phosphate -> H+ + Glycerol-3-phosphate + ocdca  (cytosol)

498. Lysophospholipase L2 (2-acylglycerophosphotidate, n-C18:1) (rxn08823), EC 3.1.1.5
   H2O + 2-octadec-11-enoyl-sn-glycerol 3-phosphate -> H+ + Glycerol-3-phosphate + octadecenoate  (cytosol)

499. Lysophospholipase L2 (2-acylglycerophosphoethanolamine, n-C12:0) (rxn08838), EC 3.1.1.5
   H2O + 2-Acyl-sn-glycero-3-phosphoethanolamine dodecanoyl -> H+ + Glycerophosphoethanolamine + ddca  (cytosol)

500. Lysophospholipase L2 (2-acylglycerophosphoethanolamine, n-C14:0) (rxn08839), EC 3.1.1.5
   H2O + 2-Acyl-sn-glycero-3-phosphoethanolamine tetradecanoyl -> H+ + Glycerophosphoethanolamine + Myristic acid  (cytosol)

501. Lysophospholipase L2 (2-acylglycerophosphoethanolamine, n-C14:1) (rxn08840), EC 3.1.1.5
   H2O + 2-Acyl-sn-glycero-3-phosphoethanolamine tetradec-7-enoyl -> H+ + Glycerophosphoethanolamine + tetradecenoate  (cytosol)

502. Lysophospholipase L2 (2-acylglycerophosphoethanolamine, n-C16:0) (rxn08841), EC 3.1.1.5
   H2O + 2-Acyl-sn-glycero-3-phosphoethanolamine (n-C16:0) -> H+ + Palmitate + Glycerophosphoethanolamine  (cytosol)

503. Lysophospholipase L2 (2-acylglycerophosphoethanolamine, n-C16:1) (rxn08842), EC 3.1.1.5
   H2O + 2-Acyl-sn-glycero-3-phosphoethanolamine hexadec-9-enoyl -> H+ + Glycerophosphoethanolamine + hexadecenoate  (cytosol)

504. Lysophospholipase L2 (2-acylglycerophosphoethanolamine, n-C18:0) (rxn08843), EC 3.1.1.5
   H2O + 2-Acyl-sn-glycero-3-phosphoethanolamine (n-C18:0) -> H+ + Glycerophosphoethanolamine + ocdca  (cytosol)

505. Lysophospholipase L2 (2-acylglycerophosphoethanolamine, n-C18:1) (rxn08844), EC 3.1.1.5
   H2O + 2-Acyl-sn-glycero-3-phosphoethanolamine octadec-11-enoyl -> H+ + Glycerophosphoethanolamine + octadecenoate  (cytosol)

506. Lysophospholipase L2 (2-acylglycerophosphoglycerol, n-C12:0) (rxn08845), EC 3.1.1.5
   H2O + 2-Acyl-sn-glycero-3-phosphoglycerol dodecanoyl -> H+ + ddca + Glycerophosphoglycerol  (cytosol)

507. Lysophospholipase L2 (2-acylglycerophosphoglycerol, n-C14:0) (rxn08846), EC 3.1.1.5
   H2O + 2-Acyl-sn-glycero-3-phosphoglycerol tetradecanoyl -> H+ + Glycerophosphoglycerol + Myristic acid  (cytosol)

508. Lysophospholipase L2 (2-acylglycerophosphoglycerol, n-C14:1) (rxn08847), EC 3.1.1.5
   H2O + 2-Acyl-sn-glycero-3-phosphoglycerol tetradec-7-enoyl -> H+ + Glycerophosphoglycerol + tetradecenoate  (cytosol)

509. Lysophospholipase L2 (2-acylglycerophosphoglycerol, n-C16:0) (rxn08848), EC 3.1.1.5
   H2O + 2-Acyl-sn-glycero-3-phosphoglycerol hexadecanoyl -> H+ + Palmitate + Glycerophosphoglycerol  (cytosol)

510. Lysophospholipase L2 (2-acylglycerophosphoglycerol, n-C16:1) (rxn08849), EC 3.1.1.5
   H2O + 2-Acyl-sn-glycero-3-phosphoglycerol hexadec-9-enoyl -> H+ + Glycerophosphoglycerol + hexadecenoate  (cytosol)

511. Lysophospholipase L2 (2-acylglycerophosphoglycerol, n-C18:0) (rxn08850), EC 3.1.1.5
   H2O + 2-Acyl-sn-glycero-3-phosphoglycerol octadecanoyl -> H+ + ocdca + Glycerophosphoglycerol  (cytosol)

512. Lysophospholipase L2 (2-acylglycerophosphoglycerol, n-C18:1) (rxn08851), EC 3.1.1.5
   H2O + 2-Acyl-sn-glycero-3-phosphoglycerol octadec-11-enoyl -> H+ + Glycerophosphoglycerol + octadecenoate  (cytosol)

513. murein L,D-carboxypeptidase (murein5px4p) (periplasm) (rxn08926), EC 3.4.17.13
   H2O + two disacharide linked murein units, pentapeptide crosslinked tetrapeptide (A2pm->D-ala) (middle of chain) <-> Ala-Ala + two disacharide linked murein units, tripeptide crosslinked tetrapeptide (A2pm->D-ala) (middle of chain)  (cytosol)

514. murein L,D-carboxypeptidase (murein5p5p) (periplasm) (rxn08928), EC 3.4.17.13
   H2O + two linked disacharide pentapeptide murein units (uncrosslinked, middle of chain) <-> Ala-Ala + two linked disacharide pentapeptide and tripeptide murein units (uncrosslinked, middle of chain)  (cytosol)

515. murein L,D-carboxypeptidase (murein5px3p) (periplasm) (rxn08930), EC 3.4.17.13
   H2O + two disacharide linked murein units, pentapeptide corsslinked tripeptide (A2pm->A2pm) (middle of chain) <-> Ala-Ala + two disacharide linked murein units, tripeptide crosslinked tripeptide (A2pm->A2pm) (middle of chain)  (cytosol)

516. 5'-nucleotidase (dIMP) (rxn09010), EC 3.1.3.5
   H2O + dIMP -> Phosphate + H+ + Deoxyinosine  (cytosol)

517. Nucleoside triphosphate tripolyhydrolase (rxn09016), EC 3.1.5.1
   H2O + GTP -> H+ + Guanosine + Triphosphate  (cytosol)

518. phosphoadenylyl-sulfate reductase (glutaredoxin) (rxn09069), EC 1.8.4.8
   3-phosphoadenylylsulfate + glutaredoxin (reduced) -> Adenosine 3-5-bisphosphate + Sulfite + glutaredoxin (oxidized)  (cytosol)

519. Adenosine 3',5'-bisphosphate 3'(2')-phosphohydrolase (rxn00137), EC 3.1.3.7
   H2O + Adenosine 3-5-bisphosphate -> Phosphate + AMP + H+  (cytosol)

520. polyphosphate kinase (rxn09176), EC 2.7.4.1
   ATP + Phosphate + H+ <-> ADP + PPi  (cytosol)

521. UDP-N-acetyl-D-glucosamine pyrophosphohydrolase (periplasm) (rxn09341), EC 3.6.1.45
   H2O + UDP-N-acetylglucosamine -> UMP + N-Acetyl-D-glucosamine1-phosphate  (cytosol)

522. N-acetyl-D-glucosamine 1-phosphatase (periplasm) (rxn08038), EC 3.1.3.10
   H2O + N-Acetyl-D-glucosamine1-phosphate -> Phosphate + H+ + N-Acetyl-D-glucosamine  (cytosol)

523. ATP:N-acetyl-D-glucosamine 1-phosphotransferase (rxn13990), EC 2.7.1.162
   ATP + N-Acetyl-D-glucosamine <-> ADP + N-Acetyl-D-glucosamine1-phosphate  (cytosol)

524. UDPgalactose pyrophosphohydrolase (rxn09348), EC 3.6.1.45
   H2O + UDP-galactose -> UMP + D-Galactose 1-phosphate  (cytosol)

525. D-galactose 1-phosphatase (rxn08571), EC 3.1.3.10
   H2O + D-Galactose 1-phosphate -> Phosphate + H+ + Galactose  (cytosol)

526. UDP-D-glucuronate pyrophosphohydrolase (periplasm) (rxn09355), EC 3.6.1.45
   H2O + UDPglucuronate -> UMP + D-Glucuronate 1-phosphate  (cytosol)

527. L-sorbitol dehydrogenase (L-sorbose-producing) (rxn09395), EC 1.1.1.14
   NADH + H+ + L-Sorbose -> NAD + D-Gulitol  (cytosol)

528. 1,4-alpha-glucan branching enzyme (rxn09399), EC 2.4.1.18
   Amylose <-> Glycogen  (cytosol)

529. cpd00155 phosphorylase (rxn05740), EC 2.4.1.1
   Phosphate + H+ + Glycogen <-> Glucose-1-phosphate + glycogen(n-1)  (cytosol)

530. glycogen phosphorylase (rxn10363), EC 2.4.1.1
   Phosphate + H+ + branching glycogen <-> Glucose-1-phosphate + glycogen(n-1)branch  (cytosol)

531. glycogen synthase (ADPGlc) (rxn08615), EC 2.4.1.21
   ADPglucose + glycogen(n-1) <-> ADP + Glycogen  (cytosol)

532. 1,4-alpha-glucan branching enzyme (glycogen -> bglycogen) (rxn08605), EC 2.4.1.18
   Glycogen <-> branching glycogen  (cytosol)

533. glycogen synthase (UDPGlc) (rxn09398), EC 2.4.1.11
   UDP-glucose + glycogen(n-1) <-> UDP + Glycogen  (cytosol)

534. glutamate-5-semialdehyde dehydrogenase (rxn09412), EC 1.2.1.41
   NADH + L-Glutamyl 5-phosphate <-> NAD + Phosphate + L-Glutamate5-semialdehyde  (cytosol)

535. fatty-acid--CoA ligase (n-C26:0), peroxisomal (rxn09445), EC 6.2.1.3
   ATP + CoA + H+ + hexacosanoate -> PPi + AMP + Hexacosanoyl-CoA  (cytosol)

536. fatty-acid--CoA ligase (n-C24:0), peroxisomal (rxn09446), EC 6.2.1.3
   ATP + CoA + H+ + tetracosanoate -> PPi + AMP + Lignoceroyl-CoA  (cytosol)

537. fatty-acyl-ACP hydrolase (rxn09454), EC 3.1.2.14
   H2O + Octadecynoyl-ACP -> H+ + ACP + octadecynoate  (cytosol)

538. fatty-acid--CoA ligase (octadecynoate) (rxn09447), EC 6.2.1.3
   ATP + CoA + H+ + octadecynoate -> PPi + AMP + Octadecynoyl-CoA  (cytosol)

539. NADH dehydrogenase, mitochondrial (rxn09523), EC 1.6.99.3
   NADH + H+ + Ubiquinone-6 -> NAD + Ubiquinol-6  (cytosol)

540. biotin synthase (rxn09531), EC 2.8.1.6
   S + Dethiobiotin -> 2 H+ + BIOT  (cytosol)

541. 4-amino-5-hydroxymethyl-2-methylpyrimidine synthetase (rxn09633)
   AIR -> Phosphate + Glycolaldehyde + Toxopyrimidine  (cytosol)

542. cytosine 5-methyltransferase (rxn09888), EC 2.1.1.37
   S-Adenosyl-L-methionine + Cytosine -> S-Adenosyl-homocysteine + H+ + 5-Methylcytosine  (cytosol)

543. dihydroxy-acid dehydratase (2,3-dihydroxy-3-methylpentanoate) (rxn09889), EC 4.2.1.9
   2,3-Dihydroxy-3-methylvalerate -> H2O + (R)-2-Oxo-3-methylpentanoate  (cytosol)

544. alpha-amylase (rxn09952), EC 3.2.1.1
   Starch <-> Dextrin  (cytosol)

545. alpha-N-arabinofuranosidase (rxn09988), EC 3.2.1.55
   2 H2O + Arabinan <-> 3 L-Arabinose  (cytosol)

546. Salicin 6-phosphate glucohydrolase (rxn09992), EC 3.2.1.86
   H2O + Salicin-6P -> D-glucose-6-phosphate + Saligenin  (cytosol)

547. xylan 1,4-beta-xylosidase (rxn09995), EC 3.2.1.37
   H2O + 1,4-beta-D-Xylan <-> Xylose  (cytosol)

548. NAD kinase (GTP) (rxn10056), EC 2.7.1.23
   NAD + GTP -> NADP + GDP  (cytosol)

549. NAD kinase (dGTP) (rxn10058), EC 2.7.1.23
   NAD + dGTP -> NADP + dGDP  (cytosol)

550. NAD kinase (dTTP) (rxn10060), EC 2.7.1.23
   NAD + TTP -> NADP + dTDP  (cytosol)

551. cob(I)alamin adenosyltransferase (rxn10091), EC 2.5.1.17
   H2O + ATP + Cbl <-> Phosphate + PPi + Calomide  (cytosol)

552. Phosphatidylglycerol phosphate phosphatase (Ecoli) (rxn10107), EC 3.1.3.27
   H2O + Phosphatidylglycerophosphate -> Phosphate + H+ + Phospatidylglycerol (Ecoli)  (cytosol)

553. CDP-glycerol:poly(glycerophosphate) glycerophosphotransferase (rxn10192), EC 2.7.8.12
   45 CDPglycerol + N-Acetyl-beta-D-mannosaminyl-1,4-N-acetyl-D- glucosaminyldiphosphoundecaprenol -> 45 CMP + Prenol-45n teichoic acid  (cytosol)

554. Poly(glycerol-phosphate) alpha-glucosyltransferase (rxn10193), EC 2.4.1.52
   45 UDP-glucose + Prenol-45n teichoic acid -> 45 UDP + Prenol-45n teichoic acid-glucose substituted  (cytosol)

555. Teichoic acid (unsubstituted) export (rxn10194), EC 3.6.3.40
   Prenol-45n teichoic acid + Peptidoglycan polymer (n-1 subunits) -> Undecaprenylphosphate + glycerol teichoic acid (n=45), linked, unsubstituted  (cytosol)

556. Teichoic acid (D-alanine substituted) export (rxn10196), EC 3.6.3.40
   Prenol-45n teichoic acid-alanine substituted + Peptidoglycan polymer (n-1 subunits) -> Undecaprenylphosphate + glycerol teichoic acid (n=45), linked, D-ala substituted  (cytosol)

557. isoheptadecanoyl-phosphatidylserine decarboxylase (rxn10232), EC 4.1.1.65
   CO2 + Diisoheptadecanoylphosphatidylethanolamine -> 2 H+ + Diisoheptadecanoylphosphatidylserine  (cytosol)

558. anteisoheptadecanoyl-phosphatidylserine decarboxylase (rxn10233), EC 4.1.1.65
   CO2 + Dianteisoheptadecanoylphosphatidylethanolamine -> 2 H+ + Dianteisoheptadecanoylphosphatidylserine  (cytosol)

559. isotetradecanoyl-phosphatidylserine decarboxylase (rxn10234), EC 4.1.1.65
   CO2 + Diisotetradecanoylphosphatidylethanolamine -> 2 H+ + Diisotetradecanoylphosphatidylserine  (cytosol)

560. isopentadecanoyl-phosphatidylserine decarboxylase (rxn10235), EC 4.1.1.65
   CO2 + Diisopentadecanoylphosphatidylethanolamine -> 2 H+ + Diisopentadecanoylphosphatidylserine  (cytosol)

561. anteisopentadecanoyl-phosphatidylserine decarboxylase (rxn10236), EC 4.1.1.65
   CO2 + Dianteisopentadecanoylphosphatidylethanolamine -> 2 H+ + Dianteisopentadecanoylphosphatidylserine  (cytosol)

562. isohexadecanoyl-phosphatidylserine decarboxylase (rxn10237), EC 4.1.1.65
   CO2 + Diisohexadecanoylphosphatidylethanolamine -> 2 H+ + Diisohexadecanoylphosphatidylserine  (cytosol)

563. palmitoyl-lipoteichoic acid synthesis (n=24), linked, unsubstituted (rxn10289), EC 2.7.8.12
   24 CDPglycerol + Diglucosyl-1,2 dipalmitoylglycerol -> 24 CMP + Palmitoyllipoteichoic acid (n=24), linked, unsubstituted  (cytosol)

564. palmitoyl-lipoteichoic acid synthesis (n=24), linked, glucose substituted (rxn10298), EC 2.4.1.52
   24 UDP-glucose + Palmitoyllipoteichoic acid (n=24), linked, unsubstituted -> 24 UDP + Palmitoyllipoteichoic acid (n=24), linked, glucose substituted  (cytosol)

565. myristoyl-lipoteichoic acid synthesis (n=24), linked, unsubstituted (rxn10290), EC 2.7.8.12
   24 CDPglycerol + Diglucosyl-1,2 dimyristoylglycerol -> 24 CMP + Myristoyllipoteichoic acid (n=24), linked, unsubstituted  (cytosol)

566. myristoyl-lipoteichoic acid synthesis (n=24), linked, glucose substituted (rxn10299), EC 2.4.1.52
   24 UDP-glucose + Myristoyllipoteichoic acid (n=24), linked, unsubstituted -> 24 UDP + Myristoyllipoteichoic acid (n=24), linked, glucose substituted  (cytosol)

567. stearoyl-lipoteichoic acid synthesis (n=24), linked, unsubstituted (rxn10291), EC 2.7.8.12
   24 CDPglycerol + Diglucosyl-1,2 distearoylglycerol -> 24 CMP + Stearoyllipoteichoic acid (n=24), linked, unsubstituted  (cytosol)

568. stearoyl-lipoteichoic acid synthesis (n=24), linked, glucose substituted (rxn10300), EC 2.4.1.52
   24 UDP-glucose + Stearoyllipoteichoic acid (n=24), linked, unsubstituted -> 24 UDP + Stearoyllipoteichoic acid (n=24), linked, glucose substituted  (cytosol)

569. isoheptadecanoyl-lipoteichoic acid synthesis (n=24), linked, unsubstituted (rxn10292), EC 2.7.8.12
   24 CDPglycerol + Diglucosyl-1,2 diisoheptadecanoylglycerol -> 24 CMP + Isoheptadecanoyllipoteichoic acid (n=24), linked, unsubstituted  (cytosol)

570. isoheptadecanoyl-lipoteichoic acid synthesis (n=24), linked, glucose substituted (rxn10301), EC 2.4.1.52
   24 UDP-glucose + Isoheptadecanoyllipoteichoic acid (n=24), linked, unsubstituted -> 24 UDP + Isoheptadecanoyllipoteichoic acid (n=24), linked, glucose substituted  (cytosol)

571. anteisoheptadecanoyl-lipoteichoic acid synthesis (n=24), linked, unsubstituted (rxn10293), EC 2.7.8.12
   24 CDPglycerol + Diglucosyl-1,2 dianteisoheptadecanoylglycerol -> 24 CMP + Anteisoheptadecanoyllipoteichoic acid (n=24), linked, unsubstituted  (cytosol)

572. anteisoheptadecanoyl-lipoteichoic acid synthesis (n=24), linked, glucose substituted (rxn10302), EC 2.4.1.52
   24 UDP-glucose + Anteisoheptadecanoyllipoteichoic acid (n=24), linked, unsubstituted -> 24 UDP + Anteisoheptadecanoyllipoteichoic acid (n=24), linked, glucose substituted  (cytosol)

573. isotetradecanoyl-lipoteichoic acid synthesis (n=24), linked, unsubstituted (rxn10294), EC 2.7.8.12
   24 CDPglycerol + Diglucosyl-1,2 diisotetradecanoylglycerol -> 24 CMP + Isotetradecanoyllipoteichoic acid (n=24), linked, unsubstituted  (cytosol)

574. isotetradecanoyl-lipoteichoic acid synthesis (n=24), linked, glucose substituted (rxn10303), EC 2.4.1.52
   24 UDP-glucose + Isotetradecanoyllipoteichoic acid (n=24), linked, unsubstituted -> 24 UDP + Isotetradecanoyllipoteichoic acid (n=24), linked, glucose substituted  (cytosol)

575. isopentadecanoyl-lipoteichoic acid synthesis (n=24), linked, unsubstituted (rxn10295), EC 2.7.8.12
   24 CDPglycerol + Diglucosyl-1,2 diisopentadecanoylglycerol -> 24 CMP + Isopentadecanoyllipoteichoic acid (n=24), linked, unsubstituted  (cytosol)

576. isopentadecanoyl-lipoteichoic acid synthesis (n=24), linked, glucose substituted (rxn10304), EC 2.4.1.52
   24 UDP-glucose + Isopentadecanoyllipoteichoic acid (n=24), linked, unsubstituted -> 24 UDP + Isopentadecanoyllipoteichoic acid (n=24), linked, glucose substituted  (cytosol)

577. anteisopentadecanoyl-lipoteichoic acid synthesis (n=24), linked, unsubstituted (rxn10296), EC 2.7.8.12
   24 CDPglycerol + Diglucosyl-1,2 dianteisopentadecanoylglycerol -> 24 CMP + Anteisopentadecanoyllipoteichoic acid (n=24), linked, unsubstituted  (cytosol)

578. anteisopentadecanoyl-lipoteichoic acid synthesis (n=24), linked, glucose substituted (rxn10305), EC 2.4.1.52
   24 UDP-glucose + Anteisopentadecanoyllipoteichoic acid (n=24), linked, unsubstituted -> 24 UDP + Anteisopentadecanoyllipoteichoic acid (n=24), linked, glucose substituted  (cytosol)

579. isohexadecanoyl-lipoteichoic acid synthesis (n=24), linked, unsubstituted (rxn10297), EC 2.7.8.12
   24 CDPglycerol + Diglucosyl-1,2 diisohexadecanoylglycerol -> 24 CMP + Isohexadecanoyllipoteichoic acid (n=24), linked, unsubstituted  (cytosol)

580. isohexadecanoyl-lipoteichoic acid synthesis (n=24), linked, glucose substituted (rxn10306), EC 2.4.1.52
   24 UDP-glucose + Isohexadecanoyllipoteichoic acid (n=24), linked, unsubstituted -> 24 UDP + Isohexadecanoyllipoteichoic acid (n=24), linked, glucose substituted  (cytosol)

581. S-Adenosyl-L-methionine:tRNA (uracil-5-)-methyltransferase (rxn11547), EC 2.1.1.35
   S-Adenosyl-L-methionine + tRNA uridine -> S-Adenosyl-homocysteine + H+ + tRNA containing thymine  (cytosol)

582. S-Adenosyl-L-methionine:tRNA (guanine-N1-)-methyltransferase (rxn11548), EC 2.1.1.31
   S-Adenosyl-L-methionine + tRNA guanine -> S-Adenosyl-homocysteine + H+ + tRNA containing N1-methylguanine  (cytosol)

583. S-Adenosyl-L-methionine:tRNA (guanine-N7-)-methyltransferase (rxn11550), EC 2.1.1.33
   S-Adenosyl-L-methionine + tRNA guanine -> S-Adenosyl-homocysteine + tRNA containing N7-methylguanine  (cytosol)

584. S-Adenosyl-L-methionine:tRNA (guanosine-2'-O-)-methyltransferase (rxn11564), EC 2.1.1.34
   S-Adenosyl-L-methionine + tRNA guanine -> S-Adenosyl-homocysteine + H+ + tRNA containing 2'-O-methylguanosine  (cytosol)

585. rxn11599, EC 3.5.2.6
   H2O + Penicillin G -> H+ + Benzylpenicilloic acid  (cytosol)

586. 4-(phosphonooxy)threonine:NAD oxidoreductase (rxn11663), EC 1.1.1.262
   NAD + 4-(Phosphonooxy)-threonine <-> NADH + CO2 + 3-Amino-2-oxopropyl phosphate  (cytosol)

587. S-Adenosyl-L-methionine:tRNA (uracil-5-)-methyltransferase (rxn11951), EC 2.1.1.35
   S-Adenosyl-L-methionine + tRNA UpsiC -> S-Adenosyl-homocysteine + H+ + tRNA TpsiC  (cytosol)

588. ferrochelatase (rxn12218)
   Fe2+ + Protoporphyrin <-> Heme + 2 H+  (cytosol)

589. adenine phosphoribosyltransferase (rxn12778), EC 2.4.2.7
   PPi + AICAR <-> PRPP + C04051  (cytosol)

590. 3-Hydroxybutyryl-CoA-hydratase (rxn13420)
   H2O + Crotonyl-CoA <-> 3-Hydroxybutyryl-CoA  (cytosol)

591. 3-Hydroxybutyryl-CoA-reductase (rxn13421)
   NAD + 3-Hydroxybutyryl-CoA <-> NADH + H+ + Acetoacetyl-CoA  (cytosol)

592. ferredoxin-NADP reductase (rxn13705), EC 1.18.1.2
   NADP + H+ + ferrodoxin (reduced form 4:2) <-> NADPH + ferrodoxin (oxidized form 4:2)  (cytosol)

593. NADH dehydrogenase (methylmenaquinone7 & no proton) (rxn13728), EC 1.6.99.3
   NADH + H+ + methylmenaquinone 7 -> NAD + methymenaquinol 7  (cytosol)

594. proline oxidase (rxn13741), EC 1.5.1.2
   L-Proline + Ubiquinone-8 -> H+ + 1-Pyrroline-5-carboxylate + Ubiquinol-8  (cytosol)

595. Peptidoglycan subunit synthesis (rxn13936)
   2 Undecaprenyl-diphospho-N-acetylmuramoyl--N-acetylglucosamine-L-ala-D-glu-meso-2-6-diaminopimeloyl-D-ala-D-ala -> 2 H+ + 2 Bactoprenyl diphosphate + two linked disacharide pentapeptide murein units (uncrosslinked, middle of chain)  (cytosol)

596. ATP:N-acetyl-D-hexosamine 1-phosphotransferase (rxn14093), EC 2.7.1.162
   ATP + N-Acetyl-D-hexosamine <-> ADP + N-Acetyl-alpha-D-hexosamine 1-phosphate  (cytosol)

597. [enzyme]-S-sulfanylcysteine:tRNA-uridine sulfurtransferase(ATP-hydrolysing) (rxn14132), EC 2.8.1.4
   ATP + tRNA uridine + C15812 <-> PPi + AMP + C15811 + tRNA containing s2U  (cytosol)

598. ATP:[protein]-L-tyrosine O-phosphotransferase (receptor-type) (rxn06181), EC 2.7.10.1, 2.7.10.2, 2.7.12.1, 2.7.12.2
   ATP + Protein tyrosine -> ADP + Protein tyrosine phosphate  (cytosol)

599. Protein-tyrosine-phosphate phosphohydrolase (rxn06182), EC 3.1.3.48
   H2O + Protein tyrosine phosphate -> Phosphate + H+ + Protein tyrosine  (cytosol)